Organism: Bythopirellula goksoeyrii. Proteins placed by automatic annotation (unreviewed entries).

Member: UDP-glucose 4-epimerase (EC 5.1.3.2). Genes: galE_2 (Pr1d_46170, A0A5B9QJQ5)
  UDP-alpha-D-glucose = UDP-alpha-D-galactose [RHEA:22168]

Pathway: galactose metabolism (carbohydrate metabolism) in Bythopirellula goksoeyrii.
